One subsystem of AGORA2 Eubacterium oxidoreducens DSM 3217, a genome-scale metabolic model of Eubacterium oxidoreducens DSM 3217, version 2.01: 3 reactions and 1 gene.

1. a-galactosidase (melibiose), EC 3.2.1.22
   H2O + Melibiose → D-Galactose + D-glucose  (cytosol)
   Genes: BLS20_RS11920

2. a-galactosidase (stachyose), EC 3.2.1.22
   H2O + Stachyose ⇌ D-Galactose + Raffinose  (cytosol)
   Genes: BLS20_RS11920

3. Raffinose galactohydrolase, EC 3.2.1.22
   H2O + Raffinose → D-Galactose + Sucrose  (cytosol)
   Genes: BLS20_RS11920

Subsystem: Plant polysaccharide degradation